Organism: Homo sapiens

Predicted complexes listed under this subunit:
[this subunit], FGFBP2, FKBP7 [hu.MAP3]
[this subunit], FKBP7 [hu.MAP2, hu.MAP3]
[this subunit], LCN9, FGFBP2, FKBP7 [hu.MAP3]

Subunit: IRS1